# O-Antigen nucleotide sugar biosynthesis - Alkalihalophilus pseudofirmus
KEGG pathway bpf00541
Organism: Alkalihalophilus pseudofirmus (Prokaryotes > Bacteria > Bacilli > Alkalihalophilus)
Genes are placed on KEGG's reference pathway by orthology. The organism may not use every step.
Class: Metabolism > Glycan biosynthesis and metabolism

## UDP-ManNAcA biosynthesis, UDP-GlcNAc => UDP-ManNAcA (module M01014, complete in this genome)
(1) UDP-N-acetyl-alpha-D-glucosamine <=> UDP-N-acetyl-D-mannosamine (R00420, EC 5.1.3.14). Catalysed by UDP-N-acetylglucosamine 2-epimerase (non-hydrolysing): mnaA (BpOF4_06555), mna (BpOF4_06900).
(2) UDP-N-acetyl-D-mannosamine => UDP-N-acetyl-D-mannosaminouronate. UDP-N-acetyl-D-mannosamine + 2 NAD+ + H2O <=> UDP-N-acetyl-D-mannosaminouronate + 2 NADH + 2 H+ (R03317, EC 1.1.1.336). Catalysed by UDP-N-acetyl-D-mannosaminuronic acid dehydrogenase: BpOF4_06560.

## Further reactions
  UDP-N-acetyl-alpha-D-glucosamine => UDP-2-acetamido-4-dehydro-2,6-dideoxyglucose. UDP-N-acetyl-alpha-D-glucosamine <=> UDP-2-acetamido-4-dehydro-2,6-dideoxyglucose + H2O (R10266, EC 4.2.1.135). Catalysed by UDP-N-acetylglucosamine 4,6-dehydratase: cpsD (BpOF4_06615).
  UDP-glucose => UDP-glucuronate. UDP-glucose + H2O + 2 NAD+ <=> UDP-glucuronate + 2 NADH + 2 H+ (R00286, EC 1.1.1.22). Catalysed by UDPglucose 6-dehydrogenase: ugd (BpOF4_06530).
  D-Mannose 1-phosphate <=> GDP-mannose. GTP + D-Mannose 1-phosphate <=> Diphosphate + GDP-mannose (R00885, EC 2.7.7.13). Catalysed by mannose-1-phosphate guanylyltransferase / phosphomannomutase: BpOF4_13930.
  D-Glucose 1-phosphate <=> UDP-glucose. UTP + D-Glucose 1-phosphate <=> Diphosphate + UDP-glucose (R00289, EC 2.7.7.9). Catalysed by UTP--glucose-1-phosphate uridylyltransferase: gtaB (BpOF4_06590).
  N-Acetyl-alpha-D-glucosamine 1-phosphate => UDP-N-acetyl-alpha-D-glucosamine. UTP + N-Acetyl-alpha-D-glucosamine 1-phosphate <=> Diphosphate + UDP-N-acetyl-alpha-D-glucosamine (R00416, EC 2.7.7.23). Catalysed by bifunctional UDP-N-acetylglucosamine pyrophosphorylase / glucosamine-1-phosphate N-acetyltransferase: glmU (BpOF4_08220).

## Modules complete in this genome
  UDP-ManNAcA biosynthesis, UDP-GlcNAc => UDP-ManNAcA (M01014)
